Organism: Streptococcus pneumoniae TIGR4
Source: SPNE170187Cyc 17.0 (computationally predicted pathway/genome database)

Reactions in order:
1. 2 H+ + ammonia + 2-oxoglutarate + NADPH => L-glutamate + H2O + NADP+ (EC 1.4.1.4)
   enzyme: glutamate dehydrogenase, encoded by SP_1306; located in cytoplasm

Genes (1): SP_1306

Pathway name: glutamate biosynthesis III

Identifier: GLUTSYNIII-PWY
Pathway class: Glutamate Biosynthesis
Evidence: computational
